# Kcnh2
Organism: Mus musculus (translated from human by orthology)
Evidence: text mining, prediction, high-throughput screens or automatic expansion of pathway diagrams; not curated as such by hand
Identifier: Q53Z09

Text-mined or predicted regulation:
- Rock1 (Rho-associated protein kinase 1) acts on Kcnh2 [NetworKIN; PMID 17570479]
- Rps6ka3 (Ribosomal protein S6 kinase alpha-3) acts on Kcnh2 [NetworKIN; PMID 17570479]
- Transcription factors without a cited paper, each regulates transcription of Kcnh2: Ascl1, Atf1, Atf7, Bhlhe22, Bhlhe40, Creb3, Crem, E2f4, E2f5, E2f6, Fli1, Gm28047, Hmgn3, Hsf1, Ikzf1, Irf2, Irf9, Junb, Kdm5b, Klf1, Klf13, Klf9, Mafg, Max, Maz, Mbd3, Mycn, Mynn, Neurod1, Nfe2, Nfe2l2, Nr2f1, Nr2f2, Pbx2, Pknox1, Smad1, Srebf1, Tcf3, Tcf7, Tfdp1, Twist1, Zbtb7a, Zeb2, Zfp644, Zkscan1, Znf24, Znf318, Znf639, Znf740 [ReMap, DoRothEA confidence D]; Cebpb, Ep300, Fosl2, Foxa1, Foxa2, Hdac2, Tcf4 [ENCODE-distal]; Ctcf, Ets1, Sox2 [PAZAR, DoRothEA confidence D]; Egr1 [ENCODE-proximal, PAZAR, ReMap, DoRothEA confidence B]; Gata2, Rad21, Tal1 [ENCODE-proximal]; Meis2 [ARACNe-GTEx, ReMap, DoRothEA confidence C]; Srf [ARACNe-GTEx, JASPAR, ReMap, DoRothEA confidence B]; Tfap2c [HOCOMOCO, PAZAR, DoRothEA confidence C]; Znf263 [PAZAR, ReMap, DoRothEA confidence B]